Peptidoglycan recycling in Sulfurirhabdus autotrophica

Class: Cell wall biogenesis. Proteins placed by automatic annotation (unreviewed entries).

Member: anhydro-N-acetylmuramic acid kinase (EC 2.7.1.170). Genes: anmK (EDC63_1113, A0A4V2W1L4)
  1,6-anhydro-N-acetyl-beta-muramate + ATP + H2O = N-acetyl-D-muramate 6-phosphate + ADP + H(+) [RHEA:24952]
Member: UDP-N-acetylmuramate L-alanyl-gamma-D-glutamyl-meso-2,6-diaminoheptanedioate ligase (EC 6.3.2.45). Genes: mpl (EDC63_10735, A0A4R3Y3W0)
  UDP-N-acetyl-alpha-D-muramate + L-alanyl-gamma-D-glutamyl-meso-2,6-diaminopimelate + ATP = UDP-N-acetyl-alpha-D-muramoyl-L-alanyl-gamma-D-glutamyl-meso-2,6-diaminopimelate + ADP + phosphate + H(+) [RHEA:29563]
Other members. Genes: nagZ (EDC63_101197, A0A4R3YDW7)
